AGORA2 Rhodococcus equi 103S: Fluorobenzoate degradation
Organism: Rhodococcus equi 103S
5 reactions and 3 genes.

1. 3-fluorocyclohexadiene-cis,cis-1,2-diol-1-carboxylate:NAD+oxidoreductase (decarboxylating)
   3-Fluorocyclohexadiene-cis,cis-1,2-diol-1-carboxylate + NAD+ -> 3-Fluorocatechol + CO2 + NADH  (cytosol)
   Genes: WP_013414935.1

2. 3-fluorocatechol:oxygen 1,2-oxidoreductase
   3-Fluorocatechol + O2 <-> 2-Fluoro-cis,cis-muconate + 2 H+  (cytosol)
   Genes: REQ_RS01825 or WP_013414638.1

3. 4-fluorocyclohexadiene-cis,cis-1,2-diol-1-carboxylate:NAD+oxidoreductase (decarboxylating)
   4-Fluorocyclohexadiene-cis,cis-1,2-diol-1-carboxylate + NAD+ <-> 4-Fluorocatechol + CO2 + NADH  (cytosol)
   Genes: WP_013414935.1

4. 4-fluorocatechol:oxygen 1,2-oxidoreductase
   4-Fluorocatechol + O2 <-> 3-Fluoro-cis,cis-muconate + 2 H+  (cytosol)
   Genes: REQ_RS01825 or WP_013414638.1

5. 5-Fluorocyclohexadiene-cis,cis-1,2-diol-1-carboxylate:NAD+oxidoreductase (decarboxylating)
   5-Fluorocyclohexadiene-cis,cis-1,2-diol-1-carboxylate + NAD+ <-> 4-Fluorocatechol + CO2 + NADH  (cytosol)
   Genes: WP_013414935.1

Genes: WP_013414935.1, REQ_RS01825, WP_013414638.1